Pyridoxine 5'-phosphate biosynthesis in Bacteroides helcogenes P 36-108

Class: Cofactor biosynthesis. Proteins placed by automatic annotation (unreviewed entries).

Sub-pathway: pyridoxine 5'-phosphate from D-erythrose 4-phosphate
Step 2 of 5: 4-phosphoerythronate dehydrogenase (EC 1.1.1.290). Genes: pdxB (Bache_0551, E6SW51)
  4-phospho-D-erythronate + NAD(+) = (R)-3-hydroxy-2-oxo-4-phosphooxybutanoate + NADH + H(+) [RHEA:18829]
Step 3 of 5: phosphoserine transaminase (EC 2.6.1.52). Genes: serC (Bache_2616, E6SVY3)
  4-(phosphooxy)-L-threonine + 2-oxoglutarate = (R)-3-hydroxy-2-oxo-4-phosphooxybutanoate + L-glutamate [RHEA:16573]
  O-phospho-L-serine + 2-oxoglutarate = 3-phosphooxypyruvate + L-glutamate [RHEA:14329]
Step 5 of 5: pyridoxine 5'-phosphate synthase (EC 2.6.99.2). Genes: pdxJ (Bache_0090, E6SRW1)
  3-amino-2-oxopropyl phosphate + 1-deoxy-D-xylulose 5-phosphate = pyridoxine 5'-phosphate + phosphate + 2 H2O + H(+) [RHEA:15265]
